# Protein biosynthesis > translation initiation > mRNA loading > eIF-iso4F unwinding complex > component eIF-iso4G

Organism: Chenopodium quinoa
Source: MapMan bin assignment (MapMan store resource 546)

Genes assigned to this bin (2):
- aur62025346-ra
- aur62028349-ra

Identifier: 17.3.2.4.2
Parent bin: Protein biosynthesis > translation initiation > mRNA loading > eIF-iso4F unwinding complex
